MapMan bin: Phytohormone action > ethylene > perception and signal transduction > EIN2-stabilizing factor (MHZ3)
Species: Eucalyptus grandis
Database: MapMan bin assignment (PLAZA 5.0)
Identifier: 11.5.2.7
Parent bin: Phytohormone action > ethylene > perception and signal transduction

Genes assigned to this bin (1):
- LOC104449035 (hypothetical protein)
